Non-homologous end-joining - Phyllostomus hastatus (greater spear-nosed bat)
KEGG pathway phas03450
Organism: Phyllostomus hastatus (greater spear-nosed bat) (Eukaryotes > Animals > Mammals > Chiroptera)
Projected from a reference pathway through KEGG orthologs, so not all of it need apply to this organism.
Class: Genetic Information Processing > Replication and repair

[Genes]
  DNTT (123828914): DNA nucleotidylexotransferase [K00977; EC 2.7.7.31]
  POLL (123829094): DNA polymerase lambda [K03512; EC 2.7.7.7, 4.2.99.-]
  POLM (123811753): DNA-directed DNA\/RNA polymerase mu [K03513; EC 2.7.7.7]
  FEN1 (123829369): flap endonuclease 1 [K04799; EC 3.1.-.-]
  PRKDC (123825760): DNA-dependent protein kinase catalytic subunit isoform X1 [K06642; EC 2.7.11.1]
  LIG4 (123807410): DNA ligase 4 isoform X1 [K10777; EC 6.5.1.1]
  MRE11 (123805569): double-strand break repair protein MRE11 isoform X1 [K10865]
  RAD50 (123810124): DNA repair protein RAD50 isoform X1 [K10866; EC 3.6.-.-]
  XRCC6 (123816098): X-ray repair cross-complementing protein 6 [K10884]
  XRCC5 (123828610): X-ray repair cross-complementing protein 5 [K10885]
  XRCC4 (123824545): DNA repair protein XRCC4 [K10886]
  DCLRE1C (123831094): protein artemis isoform X1 [K10887; EC 3.1.-.-]
  NHEJ1 (123827046): non-homologous end-joining factor 1 isoform X1 [K10980]
